L-cysteine biosynthesis in Dictyoglomus thermophilum H-6-12

Class: Amino-acid biosynthesis. Proteins placed by automatic annotation (unreviewed entries).

Sub-pathway: L-cysteine from L-serine
Step 1 of 2: serine O-acetyltransferase (EC 2.3.1.30). Genes: cysE (DICTH_1155, B5YEN2)
  L-serine + acetyl-CoA = O-acetyl-L-serine + CoA [RHEA:24560]
